Organism: Anaerococcus nagyae. Proteins placed by automatic annotation (unreviewed entries).

Sub-pathway: FAD from FMN
Step 1 of 1: FAD synthase (EC 2.7.7.2); riboflavin kinase (EC 2.7.1.26). Genes: DXA39_02240 (A0A3E2TJC7)
  FMN + ATP + H(+) = FAD + diphosphate [RHEA:17237]
  riboflavin + ATP = FMN + ADP + H(+) [RHEA:14357]

Pathway: FAD biosynthesis (cofactor biosynthesis) in Anaerococcus nagyae.
